Reactions with no subsystem in Kluyveromyces lactis (part 17 of 18)
Subsystem of ecModel_batch_curated (Yeast-Species-GEMs, ec_Kluyveromyces_lactis_GEM), a genome-scale metabolic model of Kluyveromyces lactis. It holds 3409 reactions and 647 genes.

3054. phosphatidylethanolamine (1-16:0, 2-16:1) transport, ER membrane-lipid particle (r_3739)
   phosphatidylethanolamine (1-16:0, 2-16:1) [endoplasmic reticulum membrane] → phosphatidylethanolamine (1-16:0, 2-16:1) [lipid particle]

3055. phosphatidylethanolamine (1-16:0, 2-16:1) transport, ER membrane-lipid particle (reversible) (r_3739_REV)
   phosphatidylethanolamine (1-16:0, 2-16:1) [lipid particle] → phosphatidylethanolamine (1-16:0, 2-16:1) [endoplasmic reticulum membrane]

3056. phosphatidylethanolamine (1-16:0, 2-16:1) transport, ER membrane-cell envelope (r_3885)
   phosphatidylethanolamine (1-16:0, 2-16:1) [endoplasmic reticulum membrane] → phosphatidylethanolamine (1-16:0, 2-16:1) [cell envelope]
   Genes: DRS2 [YAL026C]

3057. phosphatidylethanolamine (1-16:0, 2-16:1) transport, ER membrane-cell envelope (reversible) (r_3885_REV)
   phosphatidylethanolamine (1-16:0, 2-16:1) [cell envelope] → phosphatidylethanolamine (1-16:0, 2-16:1) [endoplasmic reticulum membrane]
   Genes: DRS2 [YAL026C]

3058. phosphatidylethanolamine (1-16:0, 2-16:1) transport, mitochondrial membrane-ER membrane (reversible) (r_3773_REV)
   phosphatidylethanolamine (1-16:0, 2-16:1) [endoplasmic reticulum membrane] → phosphatidylethanolamine (1-16:0, 2-16:1) [mitochondrial membrane]

3059. phosphatidylethanolamine (1-16:0, 2-16:1) transport, mitochondrial membrane-ER membrane (r_3773)
   phosphatidylethanolamine (1-16:0, 2-16:1) [mitochondrial membrane] → phosphatidylethanolamine (1-16:0, 2-16:1) [endoplasmic reticulum membrane]

3060. phosphatidylethanolamine (1-16:0, 2-16:1) transport, Golgi membrane-ER membrane (reversible) (r_3821_REV)
   phosphatidylethanolamine (1-16:0, 2-16:1) [endoplasmic reticulum membrane] → phosphatidylethanolamine (1-16:0, 2-16:1) [Golgi membrane]
   Genes: DRS2 [YAL026C]

3061. phosphatidylethanolamine (1-16:0, 2-16:1) transport, Golgi membrane-ER membrane (r_3821)
   phosphatidylethanolamine (1-16:0, 2-16:1) [Golgi membrane] → phosphatidylethanolamine (1-16:0, 2-16:1) [endoplasmic reticulum membrane]
   Genes: DRS2 [YAL026C]

3062. phosphatidylethanolamine (1-16:0, 2-16:1) transport, vacuolar membrane-ER membrane (reversible) (r_3853_REV)
   phosphatidylethanolamine (1-16:0, 2-16:1) [endoplasmic reticulum membrane] → phosphatidylethanolamine (1-16:0, 2-16:1) [vacuolar membrane]

3063. phosphatidylethanolamine (1-16:0, 2-16:1) transport, vacuolar membrane-ER membrane (r_3853)
   phosphatidylethanolamine (1-16:0, 2-16:1) [vacuolar membrane] → phosphatidylethanolamine (1-16:0, 2-16:1) [endoplasmic reticulum membrane]

3064. phosphatidylethanolamine (1-16:1, 2-16:1) transport, ER membrane-lipid particle (r_3740)
   phosphatidylethanolamine (1-16:1, 2-16:1) [endoplasmic reticulum membrane] → phosphatidylethanolamine (1-16:1, 2-16:1) [lipid particle]

3065. phosphatidylethanolamine (1-16:1, 2-16:1) transport, ER membrane-lipid particle (reversible) (r_3740_REV)
   phosphatidylethanolamine (1-16:1, 2-16:1) [lipid particle] → phosphatidylethanolamine (1-16:1, 2-16:1) [endoplasmic reticulum membrane]

3066. phosphatidylethanolamine (1-16:1, 2-16:1) transport, ER membrane-cell envelope (r_3886)
   phosphatidylethanolamine (1-16:1, 2-16:1) [endoplasmic reticulum membrane] → phosphatidylethanolamine (1-16:1, 2-16:1) [cell envelope]
   Genes: DRS2 [YAL026C]

3067. phosphatidylethanolamine (1-16:1, 2-16:1) transport, ER membrane-cell envelope (reversible) (r_3886_REV)
   phosphatidylethanolamine (1-16:1, 2-16:1) [cell envelope] → phosphatidylethanolamine (1-16:1, 2-16:1) [endoplasmic reticulum membrane]
   Genes: DRS2 [YAL026C]

3068. phosphatidylethanolamine (1-16:1, 2-16:1) transport, mitochondrial membrane-ER membrane (reversible) (r_3774_REV)
   phosphatidylethanolamine (1-16:1, 2-16:1) [endoplasmic reticulum membrane] → phosphatidylethanolamine (1-16:1, 2-16:1) [mitochondrial membrane]

3069. phosphatidylethanolamine (1-16:1, 2-16:1) transport, mitochondrial membrane-ER membrane (r_3774)
   phosphatidylethanolamine (1-16:1, 2-16:1) [mitochondrial membrane] → phosphatidylethanolamine (1-16:1, 2-16:1) [endoplasmic reticulum membrane]

3070. phosphatidylethanolamine (1-16:1, 2-16:1) transport, Golgi membrane-ER membrane (reversible) (r_3822_REV)
   phosphatidylethanolamine (1-16:1, 2-16:1) [endoplasmic reticulum membrane] → phosphatidylethanolamine (1-16:1, 2-16:1) [Golgi membrane]
   Genes: DRS2 [YAL026C]

3071. phosphatidylethanolamine (1-16:1, 2-16:1) transport, Golgi membrane-ER membrane (r_3822)
   phosphatidylethanolamine (1-16:1, 2-16:1) [Golgi membrane] → phosphatidylethanolamine (1-16:1, 2-16:1) [endoplasmic reticulum membrane]
   Genes: DRS2 [YAL026C]

3072. phosphatidylethanolamine (1-16:1, 2-16:1) transport, vacuolar membrane-ER membrane (reversible) (r_3854_REV)
   phosphatidylethanolamine (1-16:1, 2-16:1) [endoplasmic reticulum membrane] → phosphatidylethanolamine (1-16:1, 2-16:1) [vacuolar membrane]

3073. phosphatidylethanolamine (1-16:1, 2-16:1) transport, vacuolar membrane-ER membrane (r_3854)
   phosphatidylethanolamine (1-16:1, 2-16:1) [vacuolar membrane] → phosphatidylethanolamine (1-16:1, 2-16:1) [endoplasmic reticulum membrane]

3074. phosphatidylethanolamine (1-18:0, 2-16:1) transport, ER membrane-lipid particle (r_3741)
   phosphatidylethanolamine (1-18:0, 2-16:1) [endoplasmic reticulum membrane] → phosphatidylethanolamine (1-18:0, 2-16:1) [lipid particle]

3075. phosphatidylethanolamine (1-18:0, 2-16:1) transport, ER membrane-lipid particle (reversible) (r_3741_REV)
   phosphatidylethanolamine (1-18:0, 2-16:1) [lipid particle] → phosphatidylethanolamine (1-18:0, 2-16:1) [endoplasmic reticulum membrane]

3076. phosphatidylethanolamine (1-18:0, 2-16:1) transport, ER membrane-cell envelope (r_3887)
   phosphatidylethanolamine (1-18:0, 2-16:1) [endoplasmic reticulum membrane] → phosphatidylethanolamine (1-18:0, 2-16:1) [cell envelope]
   Genes: DRS2 [YAL026C]

3077. phosphatidylethanolamine (1-18:0, 2-16:1) transport, ER membrane-cell envelope (reversible) (r_3887_REV)
   phosphatidylethanolamine (1-18:0, 2-16:1) [cell envelope] → phosphatidylethanolamine (1-18:0, 2-16:1) [endoplasmic reticulum membrane]
   Genes: DRS2 [YAL026C]

3078. phosphatidylethanolamine (1-18:0, 2-16:1) transport, mitochondrial membrane-ER membrane (reversible) (r_3775_REV)
   phosphatidylethanolamine (1-18:0, 2-16:1) [endoplasmic reticulum membrane] → phosphatidylethanolamine (1-18:0, 2-16:1) [mitochondrial membrane]

3079. phosphatidylethanolamine (1-18:0, 2-16:1) transport, mitochondrial membrane-ER membrane (r_3775)
   phosphatidylethanolamine (1-18:0, 2-16:1) [mitochondrial membrane] → phosphatidylethanolamine (1-18:0, 2-16:1) [endoplasmic reticulum membrane]

3080. phosphatidylethanolamine (1-18:0, 2-16:1) transport, Golgi membrane-ER membrane (reversible) (r_3823_REV)
   phosphatidylethanolamine (1-18:0, 2-16:1) [endoplasmic reticulum membrane] → phosphatidylethanolamine (1-18:0, 2-16:1) [Golgi membrane]
   Genes: DRS2 [YAL026C]

3081. phosphatidylethanolamine (1-18:0, 2-16:1) transport, Golgi membrane-ER membrane (r_3823)
   phosphatidylethanolamine (1-18:0, 2-16:1) [Golgi membrane] → phosphatidylethanolamine (1-18:0, 2-16:1) [endoplasmic reticulum membrane]
   Genes: DRS2 [YAL026C]

3082. phosphatidylethanolamine (1-18:0, 2-16:1) transport, vacuolar membrane-ER membrane (reversible) (r_3855_REV)
   phosphatidylethanolamine (1-18:0, 2-16:1) [endoplasmic reticulum membrane] → phosphatidylethanolamine (1-18:0, 2-16:1) [vacuolar membrane]

3083. phosphatidylethanolamine (1-18:0, 2-16:1) transport, vacuolar membrane-ER membrane (r_3855)
   phosphatidylethanolamine (1-18:0, 2-16:1) [vacuolar membrane] → phosphatidylethanolamine (1-18:0, 2-16:1) [endoplasmic reticulum membrane]

3084. phosphatidylethanolamine (1-18:1, 2-16:1) transport, ER membrane-lipid particle (r_3742)
   phosphatidylethanolamine (1-18:1, 2-16:1) [endoplasmic reticulum membrane] → phosphatidylethanolamine (1-18:1, 2-16:1) [lipid particle]

3085. phosphatidylethanolamine (1-18:1, 2-16:1) transport, ER membrane-lipid particle (reversible) (r_3742_REV)
   phosphatidylethanolamine (1-18:1, 2-16:1) [lipid particle] → phosphatidylethanolamine (1-18:1, 2-16:1) [endoplasmic reticulum membrane]

3086. phosphatidylethanolamine (1-18:1, 2-16:1) transport, ER membrane-cell envelope (r_3888)
   phosphatidylethanolamine (1-18:1, 2-16:1) [endoplasmic reticulum membrane] → phosphatidylethanolamine (1-18:1, 2-16:1) [cell envelope]
   Genes: DRS2 [YAL026C]

3087. phosphatidylethanolamine (1-18:1, 2-16:1) transport, ER membrane-cell envelope (reversible) (r_3888_REV)
   phosphatidylethanolamine (1-18:1, 2-16:1) [cell envelope] → phosphatidylethanolamine (1-18:1, 2-16:1) [endoplasmic reticulum membrane]
   Genes: DRS2 [YAL026C]

3088. phosphatidylethanolamine (1-18:1, 2-16:1) transport, mitochondrial membrane-ER membrane (reversible) (r_3776_REV)
   phosphatidylethanolamine (1-18:1, 2-16:1) [endoplasmic reticulum membrane] → phosphatidylethanolamine (1-18:1, 2-16:1) [mitochondrial membrane]

3089. phosphatidylethanolamine (1-18:1, 2-16:1) transport, mitochondrial membrane-ER membrane (r_3776)
   phosphatidylethanolamine (1-18:1, 2-16:1) [mitochondrial membrane] → phosphatidylethanolamine (1-18:1, 2-16:1) [endoplasmic reticulum membrane]

3090. phosphatidylethanolamine (1-18:1, 2-16:1) transport, Golgi membrane-ER membrane (reversible) (r_3824_REV)
   phosphatidylethanolamine (1-18:1, 2-16:1) [endoplasmic reticulum membrane] → phosphatidylethanolamine (1-18:1, 2-16:1) [Golgi membrane]
   Genes: DRS2 [YAL026C]

3091. phosphatidylethanolamine (1-18:1, 2-16:1) transport, Golgi membrane-ER membrane (r_3824)
   phosphatidylethanolamine (1-18:1, 2-16:1) [Golgi membrane] → phosphatidylethanolamine (1-18:1, 2-16:1) [endoplasmic reticulum membrane]
   Genes: DRS2 [YAL026C]

3092. phosphatidylethanolamine (1-18:1, 2-16:1) transport, vacuolar membrane-ER membrane (reversible) (r_3856_REV)
   phosphatidylethanolamine (1-18:1, 2-16:1) [endoplasmic reticulum membrane] → phosphatidylethanolamine (1-18:1, 2-16:1) [vacuolar membrane]

3093. phosphatidylethanolamine (1-18:1, 2-16:1) transport, vacuolar membrane-ER membrane (r_3856)
   phosphatidylethanolamine (1-18:1, 2-16:1) [vacuolar membrane] → phosphatidylethanolamine (1-18:1, 2-16:1) [endoplasmic reticulum membrane]

3094. phosphatidylethanolamine (1-16:0, 2-18:1) transport, ER membrane-lipid particle (r_3743)
   phosphatidylethanolamine (1-16:0, 2-18:1) [endoplasmic reticulum membrane] → phosphatidylethanolamine (1-16:0, 2-18:1) [lipid particle]

3095. phosphatidylethanolamine (1-16:0, 2-18:1) transport, ER membrane-lipid particle (reversible) (r_3743_REV)
   phosphatidylethanolamine (1-16:0, 2-18:1) [lipid particle] → phosphatidylethanolamine (1-16:0, 2-18:1) [endoplasmic reticulum membrane]

3096. phosphatidylethanolamine (1-16:0, 2-18:1) transport, ER membrane-cell envelope (r_3889)
   phosphatidylethanolamine (1-16:0, 2-18:1) [endoplasmic reticulum membrane] → phosphatidylethanolamine (1-16:0, 2-18:1) [cell envelope]
   Genes: DRS2 [YAL026C]

3097. phosphatidylethanolamine (1-16:0, 2-18:1) transport, ER membrane-cell envelope (reversible) (r_3889_REV)
   phosphatidylethanolamine (1-16:0, 2-18:1) [cell envelope] → phosphatidylethanolamine (1-16:0, 2-18:1) [endoplasmic reticulum membrane]
   Genes: DRS2 [YAL026C]

3098. phosphatidylethanolamine (1-16:0, 2-18:1) transport, mitochondrial membrane-ER membrane (reversible) (r_3777_REV)
   phosphatidylethanolamine (1-16:0, 2-18:1) [endoplasmic reticulum membrane] → phosphatidylethanolamine (1-16:0, 2-18:1) [mitochondrial membrane]

3099. phosphatidylethanolamine (1-16:0, 2-18:1) transport, mitochondrial membrane-ER membrane (r_3777)
   phosphatidylethanolamine (1-16:0, 2-18:1) [mitochondrial membrane] → phosphatidylethanolamine (1-16:0, 2-18:1) [endoplasmic reticulum membrane]

3100. phosphatidylethanolamine (1-16:0, 2-18:1) transport, Golgi membrane-ER membrane (reversible) (r_3825_REV)
   phosphatidylethanolamine (1-16:0, 2-18:1) [endoplasmic reticulum membrane] → phosphatidylethanolamine (1-16:0, 2-18:1) [Golgi membrane]
   Genes: DRS2 [YAL026C]

3101. phosphatidylethanolamine (1-16:0, 2-18:1) transport, Golgi membrane-ER membrane (r_3825)
   phosphatidylethanolamine (1-16:0, 2-18:1) [Golgi membrane] → phosphatidylethanolamine (1-16:0, 2-18:1) [endoplasmic reticulum membrane]
   Genes: DRS2 [YAL026C]

3102. phosphatidylethanolamine (1-16:0, 2-18:1) transport, vacuolar membrane-ER membrane (reversible) (r_3857_REV)
   phosphatidylethanolamine (1-16:0, 2-18:1) [endoplasmic reticulum membrane] → phosphatidylethanolamine (1-16:0, 2-18:1) [vacuolar membrane]

3103. phosphatidylethanolamine (1-16:0, 2-18:1) transport, vacuolar membrane-ER membrane (r_3857)
   phosphatidylethanolamine (1-16:0, 2-18:1) [vacuolar membrane] → phosphatidylethanolamine (1-16:0, 2-18:1) [endoplasmic reticulum membrane]

3104. phosphatidylethanolamine (1-16:1, 2-18:1) transport, ER membrane-lipid particle (r_3744)
   phosphatidylethanolamine (1-16:1, 2-18:1) [endoplasmic reticulum membrane] → phosphatidylethanolamine (1-16:1, 2-18:1) [lipid particle]

3105. phosphatidylethanolamine (1-16:1, 2-18:1) transport, ER membrane-lipid particle (reversible) (r_3744_REV)
   phosphatidylethanolamine (1-16:1, 2-18:1) [lipid particle] → phosphatidylethanolamine (1-16:1, 2-18:1) [endoplasmic reticulum membrane]

3106. phosphatidylethanolamine (1-16:1, 2-18:1) transport, ER membrane-cell envelope (r_3890)
   phosphatidylethanolamine (1-16:1, 2-18:1) [endoplasmic reticulum membrane] → phosphatidylethanolamine (1-16:1, 2-18:1) [cell envelope]
   Genes: DRS2 [YAL026C]

3107. phosphatidylethanolamine (1-16:1, 2-18:1) transport, ER membrane-cell envelope (reversible) (r_3890_REV)
   phosphatidylethanolamine (1-16:1, 2-18:1) [cell envelope] → phosphatidylethanolamine (1-16:1, 2-18:1) [endoplasmic reticulum membrane]
   Genes: DRS2 [YAL026C]

3108. phosphatidylethanolamine (1-16:1, 2-18:1) transport, mitochondrial membrane-ER membrane (reversible) (r_3778_REV)
   phosphatidylethanolamine (1-16:1, 2-18:1) [endoplasmic reticulum membrane] → phosphatidylethanolamine (1-16:1, 2-18:1) [mitochondrial membrane]

3109. phosphatidylethanolamine (1-16:1, 2-18:1) transport, mitochondrial membrane-ER membrane (r_3778)
   phosphatidylethanolamine (1-16:1, 2-18:1) [mitochondrial membrane] → phosphatidylethanolamine (1-16:1, 2-18:1) [endoplasmic reticulum membrane]

3110. phosphatidylethanolamine (1-16:1, 2-18:1) transport, Golgi membrane-ER membrane (reversible) (r_3826_REV)
   phosphatidylethanolamine (1-16:1, 2-18:1) [endoplasmic reticulum membrane] → phosphatidylethanolamine (1-16:1, 2-18:1) [Golgi membrane]
   Genes: DRS2 [YAL026C]

3111. phosphatidylethanolamine (1-16:1, 2-18:1) transport, Golgi membrane-ER membrane (r_3826)
   phosphatidylethanolamine (1-16:1, 2-18:1) [Golgi membrane] → phosphatidylethanolamine (1-16:1, 2-18:1) [endoplasmic reticulum membrane]
   Genes: DRS2 [YAL026C]

3112. phosphatidylethanolamine (1-16:1, 2-18:1) transport, vacuolar membrane-ER membrane (reversible) (r_3858_REV)
   phosphatidylethanolamine (1-16:1, 2-18:1) [endoplasmic reticulum membrane] → phosphatidylethanolamine (1-16:1, 2-18:1) [vacuolar membrane]

3113. phosphatidylethanolamine (1-16:1, 2-18:1) transport, vacuolar membrane-ER membrane (r_3858)
   phosphatidylethanolamine (1-16:1, 2-18:1) [vacuolar membrane] → phosphatidylethanolamine (1-16:1, 2-18:1) [endoplasmic reticulum membrane]

3114. phosphatidylethanolamine (1-18:0, 2-18:1) transport, ER membrane-lipid particle (r_3745)
   phosphatidylethanolamine (1-18:0, 2-18:1) [endoplasmic reticulum membrane] → phosphatidylethanolamine (1-18:0, 2-18:1) [lipid particle]

3115. phosphatidylethanolamine (1-18:0, 2-18:1) transport, ER membrane-lipid particle (reversible) (r_3745_REV)
   phosphatidylethanolamine (1-18:0, 2-18:1) [lipid particle] → phosphatidylethanolamine (1-18:0, 2-18:1) [endoplasmic reticulum membrane]

3116. phosphatidylethanolamine (1-18:0, 2-18:1) transport, ER membrane-cell envelope (r_3891)
   phosphatidylethanolamine (1-18:0, 2-18:1) [endoplasmic reticulum membrane] → phosphatidylethanolamine (1-18:0, 2-18:1) [cell envelope]
   Genes: DRS2 [YAL026C]

3117. phosphatidylethanolamine (1-18:0, 2-18:1) transport, ER membrane-cell envelope (reversible) (r_3891_REV)
   phosphatidylethanolamine (1-18:0, 2-18:1) [cell envelope] → phosphatidylethanolamine (1-18:0, 2-18:1) [endoplasmic reticulum membrane]
   Genes: DRS2 [YAL026C]

3118. phosphatidylethanolamine (1-18:0, 2-18:1) transport, mitochondrial membrane-ER membrane (reversible) (r_3779_REV)
   phosphatidylethanolamine (1-18:0, 2-18:1) [endoplasmic reticulum membrane] → phosphatidylethanolamine (1-18:0, 2-18:1) [mitochondrial membrane]

3119. phosphatidylethanolamine (1-18:0, 2-18:1) transport, mitochondrial membrane-ER membrane (r_3779)
   phosphatidylethanolamine (1-18:0, 2-18:1) [mitochondrial membrane] → phosphatidylethanolamine (1-18:0, 2-18:1) [endoplasmic reticulum membrane]

3120. phosphatidylethanolamine (1-18:0, 2-18:1) transport, Golgi membrane-ER membrane (reversible) (r_3827_REV)
   phosphatidylethanolamine (1-18:0, 2-18:1) [endoplasmic reticulum membrane] → phosphatidylethanolamine (1-18:0, 2-18:1) [Golgi membrane]
   Genes: DRS2 [YAL026C]

3121. phosphatidylethanolamine (1-18:0, 2-18:1) transport, Golgi membrane-ER membrane (r_3827)
   phosphatidylethanolamine (1-18:0, 2-18:1) [Golgi membrane] → phosphatidylethanolamine (1-18:0, 2-18:1) [endoplasmic reticulum membrane]
   Genes: DRS2 [YAL026C]

3122. phosphatidylethanolamine (1-18:0, 2-18:1) transport, vacuolar membrane-ER membrane (reversible) (r_3859_REV)
   phosphatidylethanolamine (1-18:0, 2-18:1) [endoplasmic reticulum membrane] → phosphatidylethanolamine (1-18:0, 2-18:1) [vacuolar membrane]

3123. phosphatidylethanolamine (1-18:0, 2-18:1) transport, vacuolar membrane-ER membrane (r_3859)
   phosphatidylethanolamine (1-18:0, 2-18:1) [vacuolar membrane] → phosphatidylethanolamine (1-18:0, 2-18:1) [endoplasmic reticulum membrane]

3124. phosphatidylethanolamine (1-18:1, 2-18:1) transport, ER membrane-lipid particle (r_3746)
   phosphatidylethanolamine (1-18:1, 2-18:1) [endoplasmic reticulum membrane] → phosphatidylethanolamine (1-18:1, 2-18:1) [lipid particle]

3125. phosphatidylethanolamine (1-18:1, 2-18:1) transport, ER membrane-lipid particle (reversible) (r_3746_REV)
   phosphatidylethanolamine (1-18:1, 2-18:1) [lipid particle] → phosphatidylethanolamine (1-18:1, 2-18:1) [endoplasmic reticulum membrane]

3126. phosphatidylethanolamine (1-18:1, 2-18:1) transport, ER membrane-cell envelope (r_3892)
   phosphatidylethanolamine (1-18:1, 2-18:1) [endoplasmic reticulum membrane] → phosphatidylethanolamine (1-18:1, 2-18:1) [cell envelope]
   Genes: DRS2 [YAL026C]

3127. phosphatidylethanolamine (1-18:1, 2-18:1) transport, ER membrane-cell envelope (reversible) (r_3892_REV)
   phosphatidylethanolamine (1-18:1, 2-18:1) [cell envelope] → phosphatidylethanolamine (1-18:1, 2-18:1) [endoplasmic reticulum membrane]
   Genes: DRS2 [YAL026C]

3128. phosphatidylethanolamine (1-18:1, 2-18:1) transport, mitochondrial membrane-ER membrane (reversible) (r_3780_REV)
   phosphatidylethanolamine (1-18:1, 2-18:1) [endoplasmic reticulum membrane] → phosphatidylethanolamine (1-18:1, 2-18:1) [mitochondrial membrane]

3129. phosphatidylethanolamine (1-18:1, 2-18:1) transport, mitochondrial membrane-ER membrane (r_3780)
   phosphatidylethanolamine (1-18:1, 2-18:1) [mitochondrial membrane] → phosphatidylethanolamine (1-18:1, 2-18:1) [endoplasmic reticulum membrane]

3130. phosphatidylethanolamine (1-18:1, 2-18:1) transport, Golgi membrane-ER membrane (reversible) (r_3828_REV)
   phosphatidylethanolamine (1-18:1, 2-18:1) [endoplasmic reticulum membrane] → phosphatidylethanolamine (1-18:1, 2-18:1) [Golgi membrane]
   Genes: DRS2 [YAL026C]

3131. phosphatidylethanolamine (1-18:1, 2-18:1) transport, Golgi membrane-ER membrane (r_3828)
   phosphatidylethanolamine (1-18:1, 2-18:1) [Golgi membrane] → phosphatidylethanolamine (1-18:1, 2-18:1) [endoplasmic reticulum membrane]
   Genes: DRS2 [YAL026C]

3132. phosphatidylethanolamine (1-18:1, 2-18:1) transport, vacuolar membrane-ER membrane (reversible) (r_3860_REV)
   phosphatidylethanolamine (1-18:1, 2-18:1) [endoplasmic reticulum membrane] → phosphatidylethanolamine (1-18:1, 2-18:1) [vacuolar membrane]

3133. phosphatidylethanolamine (1-18:1, 2-18:1) transport, vacuolar membrane-ER membrane (r_3860)
   phosphatidylethanolamine (1-18:1, 2-18:1) [vacuolar membrane] → phosphatidylethanolamine (1-18:1, 2-18:1) [endoplasmic reticulum membrane]

3134. 1-acylglycerophosphocholine (16:0) transport, ER membrane-lipid particle (r_3747)
   1-acylglycerophosphocholine (16:0) [endoplasmic reticulum membrane] → 1-acylglycerophosphocholine (16:0) [lipid particle]

3135. 1-acylglycerophosphocholine (16:0) transport, ER membrane-lipid particle (reversible) (r_3747_REV)
   1-acylglycerophosphocholine (16:0) [lipid particle] → 1-acylglycerophosphocholine (16:0) [endoplasmic reticulum membrane]

3136. 1-acylglycerophosphocholine (16:1) transport, ER membrane-lipid particle (r_3748)
   1-acylglycerophosphocholine (16:1) [endoplasmic reticulum membrane] → 1-acylglycerophosphocholine (16:1) [lipid particle]

3137. 1-acylglycerophosphocholine (16:1) transport, ER membrane-lipid particle (reversible) (r_3748_REV)
   1-acylglycerophosphocholine (16:1) [lipid particle] → 1-acylglycerophosphocholine (16:1) [endoplasmic reticulum membrane]

3138. 1-acylglycerophosphocholine (18:0) transport, ER membrane-lipid particle (r_3749)
   1-acylglycerophosphocholine (18:0) [endoplasmic reticulum membrane] → 1-acylglycerophosphocholine (18:0) [lipid particle]

3139. 1-acylglycerophosphocholine (18:0) transport, ER membrane-lipid particle (reversible) (r_3749_REV)
   1-acylglycerophosphocholine (18:0) [lipid particle] → 1-acylglycerophosphocholine (18:0) [endoplasmic reticulum membrane]

3140. 1-acylglycerophosphocholine (18:1) transport, ER membrane-lipid particle (r_3750)
   1-acylglycerophosphocholine (18:1) [endoplasmic reticulum membrane] → 1-acylglycerophosphocholine (18:1) [lipid particle]

3141. 1-acylglycerophosphocholine (18:1) transport, ER membrane-lipid particle (reversible) (r_3750_REV)
   1-acylglycerophosphocholine (18:1) [lipid particle] → 1-acylglycerophosphocholine (18:1) [endoplasmic reticulum membrane]

3142. 1-acylglycerophosphoethanolamine (16:0) transport, ER membrane-lipid particle (r_3751)
   1-acylglycerophosphoethanolamine (16:0) [endoplasmic reticulum membrane] → 1-acylglycerophosphoethanolamine (16:0) [lipid particle]

3143. 1-acylglycerophosphoethanolamine (16:0) transport, ER membrane-lipid particle (reversible) (r_3751_REV)
   1-acylglycerophosphoethanolamine (16:0) [lipid particle] → 1-acylglycerophosphoethanolamine (16:0) [endoplasmic reticulum membrane]

3144. 1-acylglycerophosphoethanolamine (16:1) transport, ER membrane-lipid particle (r_3752)
   1-acylglycerophosphoethanolamine (16:1) [endoplasmic reticulum membrane] → 1-acylglycerophosphoethanolamine (16:1) [lipid particle]

3145. 1-acylglycerophosphoethanolamine (16:1) transport, ER membrane-lipid particle (reversible) (r_3752_REV)
   1-acylglycerophosphoethanolamine (16:1) [lipid particle] → 1-acylglycerophosphoethanolamine (16:1) [endoplasmic reticulum membrane]

3146. 1-acylglycerophosphoethanolamine (18:0) transport, ER membrane-lipid particle (r_3753)
   1-acylglycerophosphoethanolamine (18:0) [endoplasmic reticulum membrane] → 1-acylglycerophosphoethanolamine (18:0) [lipid particle]

3147. 1-acylglycerophosphoethanolamine (18:0) transport, ER membrane-lipid particle (reversible) (r_3753_REV)
   1-acylglycerophosphoethanolamine (18:0) [lipid particle] → 1-acylglycerophosphoethanolamine (18:0) [endoplasmic reticulum membrane]

3148. 1-acylglycerophosphoethanolamine (18:1) transport, ER membrane-lipid particle (r_3754)
   1-acylglycerophosphoethanolamine (18:1) [endoplasmic reticulum membrane] → 1-acylglycerophosphoethanolamine (18:1) [lipid particle]

3149. 1-acylglycerophosphoethanolamine (18:1) transport, ER membrane-lipid particle (reversible) (r_3754_REV)
   1-acylglycerophosphoethanolamine (18:1) [lipid particle] → 1-acylglycerophosphoethanolamine (18:1) [endoplasmic reticulum membrane]

3150. protein pseudoreaction (r_4047)
   0.527012 Ala-tRNA(Ala) + 0.184592 Arg-tRNA(Arg) + 0.11682 Asn-tRNA(Asn) + 0.341731 Asp-tRNA(Asp) + 0.00758126 Cys-tRNA(Cys) + 0.12107 Gln-tRNA(Gln) + 0.34667 Glu-tRNA(Glu) + 0.333575 Gly-tRNA(Gly) + 0.0761572 His-tRNA(His) + 0.22135 Ile-tRNA(Ile) + 0.340467 Leu-tRNA(Leu) + 0.328751 Lys-tRNA(Lys) + 0.0582379 Met-tRNA(Met) + 0.153808 Phe-tRNA(Phe) + 0.189187 Pro-tRNA(Pro) + 0.212964 Ser-tRNA(Ser) + 0.219857 Thr-tRNA(Thr) + 0.0326224 Trp-tRNA(Trp) + 0.117165 Tyr-tRNA(Tyr) + 0.30394 Val-tRNA(Val) → 0.527012 tRNA(Ala) + 0.184592 tRNA(Arg) + 0.11682 tRNA(Asn) + 0.341731 tRNA(Asp) + 0.00758126 tRNA(Cys) + 0.12107 tRNA(Gln) + 0.34667 tRNA(Glu) + 0.333575 tRNA(Gly) + 0.0761572 tRNA(His) + 0.22135 tRNA(Ile) + 0.340467 tRNA(Leu) + 0.328751 tRNA(Lys) + 0.0582379 tRNA(Met) + 0.153808 tRNA(Phe) + 0.189187 tRNA(Pro) + 0.212964 tRNA(Ser) + 0.219857 tRNA(Thr) + 0.0326224 tRNA(Trp) + 0.117165 tRNA(Tyr) + 0.30394 tRNA(Val) + protein  (cytoplasm)

3151. L-arginyl-tRNA(Arg):protein arginyltransferase (reversible) (r_4239_REV), EC 2.3.2.8
   H+ + tRNA(Arg) + L-Arginyl-protein → Arg-tRNA(Arg) + Protein  (cytoplasm)
   Genes: ATE1 [Q6CXX6_KLULA]

3152. L-arginyl-tRNA(Arg):protein arginyltransferase (r_4239), EC 2.3.2.8
   Arg-tRNA(Arg) + Protein → H+ + tRNA(Arg) + L-Arginyl-protein  (cytoplasm)
   Genes: ATE1 [Q6CXX6_KLULA]

3153. (R)-Acetoin:NAD+ oxidoreductase (r_4153), EC 1.1.1.303
   (R)-acetoin + NAD → H+ + NADH + diacetyl  (cytoplasm)
   Genes: KLLA0_F00506g [Q6CLT7_KLULA]

3154. (R)-Acetoin:NAD+ oxidoreductase (reversible) (r_4153_REV), EC 1.1.1.303
   H+ + NADH + diacetyl → (R)-acetoin + NAD  (cytoplasm)
   Genes: KLLA0_F00506g [Q6CLT7_KLULA]

3155. (R)-acetoin transport (r_4614)
   (R)-acetoin [cytoplasm] + H+ [cytoplasm] → H+ [nucleus] + (R)-acetoin [nucleus]

3156. Probable diacetyl reductase [(R)-acetoin forming] 2 (EC 1.1.1.303) (r_4154)
   NAD [nucleus] + (R)-acetoin [nucleus] → H+ [cytoplasm] + diacetyl [nucleus] + NADH [nucleus]
   Genes: KLLA0_F00506g [Q6CLT7_KLULA]

3157. Probable diacetyl reductase [(R)-acetoin forming] 2 (EC 1.1.1.303) (reversible) (r_4154_REV)
   H+ [cytoplasm] + diacetyl [nucleus] + NADH [nucleus] → NAD [nucleus] + (R)-acetoin [nucleus]
   Genes: KLLA0_F00506g [Q6CLT7_KLULA]

3158. (R)-acetoin transport (reversible) (r_4614_REV)
   H+ [nucleus] + (R)-acetoin [nucleus] → (R)-acetoin [cytoplasm] + H+ [cytoplasm]

3159. ADP-ribose 1''-phosphate phosphatase (EC 3.1.3.84) (EC 3.2.2.-) ([Protein ADP-ribosylglutamate] hydrolase) (r_4157)
   H2O + ADP-D-ribose 1''-phosphate → phosphate + ADP-ribose  (cytoplasm)
   Genes: YMR087W [Q6CK44_KLULA]

3160. ADP-ribose pyrophosphatase (EC 3.6.1.13) (ADP-ribose diphosphatase) (ADP-ribose phosphohydrolase) (Adenosine diphosphoribose pyrophosphatase) (ADPR-PPase) (r_4160)
   H2O + ADP-ribose → AMP + 2 H+ + D-ribofuranose 5-phosphate  (cytoplasm)
   Genes: YSA1 [Q6CVU6_KLULA]

3161. ADP-ribose pyrophosphatase (EC 3.6.1.13) (ADP-ribose diphosphatase) (ADP-ribose phosphohydrolase) (Adenosine diphosphoribose pyrophosphatase) (ADPR-PPase) (reversible) (r_4160_REV)
   AMP + 2 H+ + D-ribofuranose 5-phosphate → H2O + ADP-ribose  (cytoplasm)
   Genes: YSA1 [Q6CVU6_KLULA]

3162. ADP-ribose transport (r_4603)
   ADP-ribose [cytoplasm] → ADP-ribose [nucleus]

3163. ADP-ribose transport (reversible) (r_4603_REV)
   ADP-ribose [nucleus] → ADP-ribose [cytoplasm]

3164. ADP-ribose 1''-phosphate phosphatase (EC 3.1.3.84) (EC 3.2.2.-) ([Protein ADP-ribosylglutamate] hydrolase) (reversible) (r_4157_REV)
   phosphate + ADP-ribose → H2O + ADP-D-ribose 1''-phosphate  (cytoplasm)
   Genes: YMR087W [Q6CK44_KLULA]

3165. Probable ATP-dependent permease (r_4174)
   cholesterol [endoplasmic reticulum] → cholesterol [endoplasmic reticulum membrane]
   Genes: ADP1 [Q6CS24_KLULA]

3166. Probable ATP-dependent permease (reversible) (r_4174_REV)
   cholesterol [endoplasmic reticulum membrane] → cholesterol [endoplasmic reticulum]
   Genes: ADP1 [Q6CS24_KLULA]

3167. Putative aryl-alcohol dehydrogenase AAD3 (EC 1.1.1.-) (r_4175)
   NAD + 3-chlorobenzyl alcohol → H+ + NADH + 3-chlorobenzaldehyde  (cytoplasm)
   Genes: AAD4 [YDL243C] or AAD10 [YJR155W] or AAD14 [YNL331C] or KLLA0_F19360g [Q6CJE0_KLULA]

3168. Putative aryl-alcohol dehydrogenase AAD3 (EC 1.1.1.-) (reversible) (r_4175_REV)
   H+ + NADH + 3-chlorobenzaldehyde → NAD + 3-chlorobenzyl alcohol  (cytoplasm)
   Genes: AAD4 [YDL243C] or AAD10 [YJR155W] or AAD14 [YNL331C] or KLLA0_F19360g [Q6CJE0_KLULA]

3169. Putative aryl-alcohol dehydrogenase AAD3 (EC 1.1.1.-) (r_4176)
   NAD + 3-hydroxybenzyl alcohol → H+ + NADH + 3-hydroxybenzaldehyde  (cytoplasm)
   Genes: AAD4 [YDL243C] or AAD10 [YJR155W] or AAD14 [YNL331C] or KLLA0_F19360g [Q6CJE0_KLULA]

3170. Putative aryl-alcohol dehydrogenase AAD3 (EC 1.1.1.-) (reversible) (r_4176_REV)
   H+ + NADH + 3-hydroxybenzaldehyde → NAD + 3-hydroxybenzyl alcohol  (cytoplasm)
   Genes: AAD4 [YDL243C] or AAD10 [YJR155W] or AAD14 [YNL331C] or KLLA0_F19360g [Q6CJE0_KLULA]

3171. Putative aryl-alcohol dehydrogenase AAD3 (EC 1.1.1.-) (r_4177)
   NAD + 3-methylbenzyl alcohol → H+ + NADH + 3-methylbenzaldehyde  (cytoplasm)
   Genes: AAD4 [YDL243C] or AAD10 [YJR155W] or AAD14 [YNL331C] or KLLA0_F19360g [Q6CJE0_KLULA]

3172. Putative aryl-alcohol dehydrogenase AAD3 (EC 1.1.1.-) (reversible) (r_4177_REV)
   H+ + NADH + 3-methylbenzaldehyde → NAD + 3-methylbenzyl alcohol  (cytoplasm)
   Genes: AAD4 [YDL243C] or AAD10 [YJR155W] or AAD14 [YNL331C] or KLLA0_F19360g [Q6CJE0_KLULA]

3173. Putative aryl-alcohol dehydrogenase AAD3 (EC 1.1.1.-) (r_4178)
   NAD + 4-isopropylbenzyl alcohol → H+ + NADH + p-cumic aldehyde  (cytoplasm)
   Genes: AAD4 [YDL243C] or AAD10 [YJR155W] or AAD14 [YNL331C] or KLLA0_F19360g [Q6CJE0_KLULA]

3174. Putative aryl-alcohol dehydrogenase AAD3 (EC 1.1.1.-) (reversible) (r_4178_REV)
   H+ + NADH + p-cumic aldehyde → NAD + 4-isopropylbenzyl alcohol  (cytoplasm)
   Genes: AAD4 [YDL243C] or AAD10 [YJR155W] or AAD14 [YNL331C] or KLLA0_F19360g [Q6CJE0_KLULA]

3175. Putative aryl-alcohol dehydrogenase AAD3 (EC 1.1.1.-) (r_4179)
   NAD + 4-methylbenzyl alcohol → H+ + NADH + 4-methylbenzaldehyde  (cytoplasm)
   Genes: AAD4 [YDL243C] or AAD10 [YJR155W] or AAD14 [YNL331C] or KLLA0_F19360g [Q6CJE0_KLULA]

3176. Putative aryl-alcohol dehydrogenase AAD3 (EC 1.1.1.-) (reversible) (r_4179_REV)
   H+ + NADH + 4-methylbenzaldehyde → NAD + 4-methylbenzyl alcohol  (cytoplasm)
   Genes: AAD4 [YDL243C] or AAD10 [YJR155W] or AAD14 [YNL331C] or KLLA0_F19360g [Q6CJE0_KLULA]

3177. Benzyl alcohol:NAD+ oxidoreductase (r_4180), EC 1.1.1.-
   NAD + benzyl alcohol → H+ + NADH + benzaldehyde  (cytoplasm)
   Genes: AAD4 [YDL243C] or AAD10 [YJR155W] or AAD14 [YNL331C] or KLLA0_F19360g [Q6CJE0_KLULA]

3178. Benzyl alcohol:NAD+ oxidoreductase (reversible) (r_4180_REV), EC 1.1.1.-
   H+ + NADH + benzaldehyde → NAD + benzyl alcohol  (cytoplasm)
   Genes: AAD4 [YDL243C] or AAD10 [YJR155W] or AAD14 [YNL331C] or KLLA0_F19360g [Q6CJE0_KLULA]

3179. 4a-hydroxytetrahydrobiopterin hydro-lyase (r_4189), EC 4.2.1.96
   4a-Hydroxytetrahydrobiopterin → H2O + Dihydrobiopterin  (mitochondrion)
   Genes: YHL018W [Q6CIM5_KLULA]

3180. 4a-hydroxytetrahydrobiopterin hydro-lyase (reversible) (r_4189_REV), EC 4.2.1.96
   H2O + Dihydrobiopterin → 4a-Hydroxytetrahydrobiopterin  (mitochondrion)
   Genes: YHL018W [Q6CIM5_KLULA]

3181. 2-Deoxy-D-glucose 6-phosphate phosphohydrolase (r_4191), EC 3.1.3.68
   H2O + 2-deoxy-D-glucose 6-phosphate → phosphate + 2-deoxy-D-glucose  (cytoplasm)
   Genes: DOG2 [YHR043C] or DOG1 [YHR044C]

3182. 2-Deoxy-D-glucose 6-phosphate phosphohydrolase (reversible) (r_4191_REV), EC 3.1.3.68
   phosphate + 2-deoxy-D-glucose → H2O + 2-deoxy-D-glucose 6-phosphate  (cytoplasm)
   Genes: DOG2 [YHR043C] or DOG1 [YHR044C]

3183. Zinc transporter YKE4 (r_4194)
   Zn(2+) [cytoplasm] → Zn(2+) [endoplasmic reticulum]
   Genes: YKE4 [Q6CJK7_KLULA]

3184. Zinc transporter YKE4 (reversible) (r_4194_REV)
   Zn(2+) [endoplasmic reticulum] → Zn(2+) [cytoplasm]
   Genes: YKE4 [Q6CJK7_KLULA]

3185. Zn(2+) transport (reversible) (r_4591_REV)
   H+ [cytoplasm] + Zn(2+) [cytoplasm] → H+ [extracellular] + Zn(2+) [extracellular]
   Genes: ZRT1 [YGL255W] or ZRT2 [Q6CQK4_KLULA]

3186. Zn(2+) transport (r_4591)
   H+ [extracellular] + Zn(2+) [extracellular] → H+ [cytoplasm] + Zn(2+) [cytoplasm]
   Genes: ZRT1 [YGL255W] or ZRT2 [Q6CQK4_KLULA]

3187. Zinc transporter YKE4 (r_4195)
   Zn(2+) [mitochondrion] → Zn(2+) [vacuole]
   Genes: KLLA0_F08723g [Q6CKR3_KLULA] or COT1 [YOR316C]

3188. Zinc transporter YKE4 (reversible) (r_4195_REV)
   Zn(2+) [vacuole] → Zn(2+) [mitochondrion]
   Genes: KLLA0_F08723g [Q6CKR3_KLULA] or COT1 [YOR316C]

3189. Broad-range acid phosphatase DET1 (EC 3.1.3.-) (Decreased ergosterol transport protein 1) (r_4225)
   ATP [cytoplasm] + H2O [cytoplasm] + sterols [extracellular] → ADP [cytoplasm] + H+ [cytoplasm] + phosphate [cytoplasm] + sterols [cytoplasm]
   Genes: DET1 [Q6CJG6_KLULA] or KLLA0_C04477g [Q6CUJ1_KLULA]

3190. Broad-range acid phosphatase DET1 (EC 3.1.3.-) (Decreased ergosterol transport protein 1) (reversible) (r_4225_REV)
   ADP [cytoplasm] + H+ [cytoplasm] + phosphate [cytoplasm] + sterols [cytoplasm] → ATP [cytoplasm] + H2O [cytoplasm] + sterols [extracellular]
   Genes: DET1 [Q6CJG6_KLULA] or KLLA0_C04477g [Q6CUJ1_KLULA]

3191. acyl-CoA:sn-glycerol-3-phosphate 1-O-acyltransferase (r_4277), EC 2.3.1.51
   Acyl-CoA + 1-acyl-sn-glycerol 3-phosphate → CoA + 1,2-diacyl-sn-glycerol 3-phosphate  (endoplasmic reticulum)
   Genes: ICT1 [YLR099C]

3192. acyl-CoA:sn-glycerol-3-phosphate 1-O-acyltransferase (reversible) (r_4277_REV), EC 2.3.1.51
   CoA + 1,2-diacyl-sn-glycerol 3-phosphate → Acyl-CoA + 1-acyl-sn-glycerol 3-phosphate  (endoplasmic reticulum)
   Genes: ICT1 [YLR099C]

3193. 8-oxo-dGTP diphosphohydrolase (r_4279), EC 3.6.1.55
   H+ + H2O + 8-oxo-dGTP → diphosphate + 8-oxo-dGMP  (peroxisome)
   Genes: PCD1 [Q6CQG4_KLULA]

3194. 8-oxo-dGTP diphosphohydrolase (reversible) (r_4279_REV), EC 3.6.1.55
   diphosphate + 8-oxo-dGMP → H+ + H2O + 8-oxo-dGTP  (peroxisome)
   Genes: PCD1 [Q6CQG4_KLULA]

3195. D-Glyceraldehyde:NAD+ oxidoreductase (r_4291), EC 1.2.1.3
   D-glyceraldehyde + H2O + NAD → 2 H+ + NADH + D-Glycerate  (cytoplasm)
   Genes: HFD1 [Q6CVF0_KLULA]

3196. D-Glyceraldehyde:NAD+ oxidoreductase (reversible) (r_4291_REV), EC 1.2.1.3
   2 H+ + NADH + D-Glycerate → D-glyceraldehyde + H2O + NAD  (cytoplasm)
   Genes: HFD1 [Q6CVF0_KLULA]

3197. 2-Propyn-1-al:NAD+ oxidoreductase (r_4295), EC 1.2.1.3
   H2O + NAD + 2-Propynal → 2 H+ + NADH + Propynoate  (cytoplasm)
   Genes: HFD1 [Q6CVF0_KLULA]

3198. 2-Propyn-1-al:NAD+ oxidoreductase (reversible) (r_4295_REV), EC 1.2.1.3
   2 H+ + NADH + Propynoate → H2O + NAD + 2-Propynal  (cytoplasm)
   Genes: HFD1 [Q6CVF0_KLULA]

3199. D-Glucuronolactone:NAD+ oxidoreductase (r_4296), EC 1.2.1.3
   2 H2O + NAD + D-Glucuronolactone → 3 H+ + NADH + D-Glucarate  (cytoplasm)
   Genes: HFD1 [Q6CVF0_KLULA]

3200. D-Glucuronolactone:NAD+ oxidoreductase (reversible) (r_4296_REV), EC 1.2.1.3
   3 H+ + NADH + D-Glucarate → 2 H2O + NAD + D-Glucuronolactone  (cytoplasm)
   Genes: HFD1 [Q6CVF0_KLULA]

3201. 4-Trimethylammoniobutanal:NAD+ 1-oxidoreductase; 4-Trimethylammoniobutanal:NAD+ oxidoreductase (r_4297), EC 1.2.1.3
   H2O + NAD + 4-Trimethylammoniobutanal → H+ + NADH + 4-Trimethylammoniobutanoate  (cytoplasm)
   Genes: HFD1 [Q6CVF0_KLULA]

3202. 4-Trimethylammoniobutanal:NAD+ 1-oxidoreductase; 4-Trimethylammoniobutanal:NAD+ oxidoreductase (reversible) (r_4297_REV), EC 1.2.1.3
   H+ + NADH + 4-Trimethylammoniobutanoate → H2O + NAD + 4-Trimethylammoniobutanal  (cytoplasm)
   Genes: HFD1 [Q6CVF0_KLULA]

3203. (S)-Methylmalonate semialdehyde:NAD+ oxidoreductase (r_4298), EC 1.2.1.3
   H2O + NAD + (S)-Methylmalonate semialdehyde → 2 H+ + NADH + Methylmalonate  (cytoplasm)
   Genes: HFD1 [Q6CVF0_KLULA]

3204. (S)-Methylmalonate semialdehyde:NAD+ oxidoreductase (reversible) (r_4298_REV), EC 1.2.1.3
   2 H+ + NADH + Methylmalonate → H2O + NAD + (S)-Methylmalonate semialdehyde  (cytoplasm)
   Genes: HFD1 [Q6CVF0_KLULA]